Acetoin degradation in Cytobacillus dafuensis

Class: Ketone degradation. Proteins placed by automatic annotation (unreviewed entries).

Other members. Genes: FSZ17_17760 (A0A5B8Z7V6), FSZ17_17750 (A0A5B8ZBC5)
